# Tom1l2
Organism: Rattus norvegicus (translated from human by orthology)
Identifier: A0A8I5ZP70

Regulation collected from pathway and interaction resources:
- A0A0G2JSI8 regulates transcription of Tom1l2 [HTRIdb; PMID 20610535]
- Binding partners, no direction known: Laptm5 [HPRD, SPIKE; PMID 15231748]; Myo6 [HINT, IntAct, Lit-BM-17; PMID 23023224, 35271311, 37019113]; Tollip [HINT, HuRI, IntAct, Lit-BM-17, SPIKE; PMID 33961781, 35271311, 20936779, 16412388]